Pathway: Integrated stress response (ISR) signaling pathway - Streptomyces lincolnensis
KEGG pathway sls04156
Organism: Streptomyces lincolnensis (Prokaryotes > Bacteria > Actinomycetota > Streptomyces)
The steps and any description are KEGG's general ones. This genome's genes are matched to them by orthology.
Class: Cellular Processes > Cell growth and death

Genes
  SLINC_0072: HSP90 family protein [K04079]
  SLINC_6009: HSP90 family protein [K04079]
  SLINC_t01: tRNA-Met [K14230]
  SLINC_t12: tRNA-Met [K14230]
  SLINC_t31: tRNA-Met [K14230]
  SLINC_t53: tRNA-Met [K14230]
  SLINC_t55: tRNA-Met [K14230]
  SLINC_t56: tRNA-Met [K14230]
  SLINC_0832: chaperone protein DnaK [K04043]
  SLINC_4568: molecular chaperone DnaK [K04043]
  SLINC_6953: heat shock protein 70 [K04043]
  SLINC_3858: 60 kDa chaperonin [K04077; EC 5.6.1.7]
  SLINC_5127: 60 kDa chaperonin [K04077; EC 5.6.1.7]
